# Solute transport > carrier-mediated transport > maltose transporter (MEX)

Organism: Calamus simplicifolius
Source: MapMan bin assignment (PLAZA 5.0)

Genes assigned to this bin (2):
- CALSI_Maker00033849
- CALSI_Maker00038343

Identifier: 24.2.14
Parent bin: Solute transport > carrier-mediated transport
